PlantSEED subsystem: V-Type ATP synthase (vacuolar)

Organism: Oryza sativa Japonica Group. PlantSEED functional roles with their genes and reactions; genes were assigned by protein similarity to curated Arabidopsis enzymes.

V-type ATP synthase subunit A (EC 3.6.3.14)
  genes: LOC_Os06g45120.1, LOC_Os02g07870.1
  ADP [inside] + Phosphate [inside] + 4 H+ [outside] <=> H2O [inside] + ATP [inside] + 3 H+ [inside]
V-type ATP synthase subunit B (EC 3.6.3.14)
  genes: LOC_Os01g51380.1, LOC_Os06g37180.1
  ADP [inside] + Phosphate [inside] + 4 H+ [outside] <=> H2O [inside] + ATP [inside] + 3 H+ [inside]
V-type ATP synthase subunit C (EC 3.6.3.14)
  genes: LOC_Os05g51530.1
  ADP [inside] + Phosphate [inside] + 4 H+ [outside] <=> H2O [inside] + ATP [inside] + 3 H+ [inside]
V-type ATP synthase subunit D (EC 3.6.3.14)
  genes: LOC_Os04g55040.1
  ADP [inside] + Phosphate [inside] + 4 H+ [outside] <=> H2O [inside] + ATP [inside] + 3 H+ [inside]
V-type ATP synthase subunit E (EC 3.6.3.14)
  genes: LOC_Os01g12260.1, LOC_Os05g40230.1, LOC_Os01g46980.1
  ADP [inside] + Phosphate [inside] + 4 H+ [outside] <=> H2O [inside] + ATP [inside] + 3 H+ [inside]
V-type ATP synthase subunit F (EC 3.6.3.14)
  genes: LOC_Os02g57854.1, LOC_Os04g05080.1
  ADP [inside] + Phosphate [inside] + 4 H+ [outside] <=> H2O [inside] + ATP [inside] + 3 H+ [inside]
V-type ATP synthase subunit G (EC 3.6.3.14)
  genes: LOC_Os04g51270.1, LOC_Os02g47320.1
  ADP [inside] + Phosphate [inside] + 4 H+ [outside] <=> H2O [inside] + ATP [inside] + 3 H+ [inside]
V-type ATP synthase subunit H (EC 3.6.3.14)
  genes: LOC_Os07g36465.1, LOC_Os07g36470.1
  ADP [inside] + Phosphate [inside] + 4 H+ [outside] <=> H2O [inside] + ATP [inside] + 3 H+ [inside]

Class: Energy; Nucleic acids